Porphyrin and chlorophyll metabolism in Lentihominibacter hominis
Subsystem of 2763645.3 (emmamglass/ProbioticsAndWomensHealth), a genome-scale metabolic model of Lentihominibacter hominis. It holds 11 reactions and 19 genes.
The model file names no subsystems; reactions are grouped by the subsystem or pathway that their identifiers have in BiGG, VMH, KEGG or MetaCyc, so a group may be only a fragment of its pathway.
Identifiers like bsol:FSW04_14200 are KEGG genes, often of other species, which seem to stand in for this genome's matching genes.

reaction | equation | compartment | EC | gene rule | PMID
rxn31826_c: Ferroxidase, Iron Ii:Oxygen Oxidoreductase | 4 Fe2+ + O2 + 4 H+ <=> 4 fe3 + 2 H2O | cytosol | 1.16.3.1 | bsol:FSW04_14200 or cdf:CD630_28650 | -
rxn38136_c: (S)-4-Amino-5-oxopentanoate 4,5-aminomutase | L-Glutamate1-semialdehyde <=> 5-Aminolevulinate | cytosol | 5.4.3.8 | cale:FDN13_11860 | -
rxn37661_c: Anaerobic Cobalt Chelatase | Co2+ + Sirohydrochlorin <=> Cobalt-precorrin 2 + 2 H+ | cytosol | 4.99.1.3 | kal:KALB_1452 | -
rxn32318_c: Coproporphyrinogen-Iii:S-Adenosyl-L-Methionine Oxidoreductase(Decarboxylating) | CoproporphyrinogenIII + 2 S-Adenosyl-L-methionine <=> ProtoporphyrinogenIX + 2 5'-Deoxyadenosine + 2 CO2 + 2 L-Methionine | cytosol | 1.3.98.3, 1.3.99.22 | ibu:IB211_00160c or dca:Desca_0473 or abut:Ami103574_09650 | -
rxn04052_c: precorrin-8X methylmutase | Cobalt-precorrin 8 <=> Cobyrinate + H+ | cytosol | 5.4.1.2, 5.4.99.60 | nsp:BMF81_01282 | -
rxn03512_c: Precorrin 8X 11,12-methylmutase | Precorrin 8 + 3 H+ <=> Hydrogenobyrinate | cytosol | 5.4.1.2, 5.4.99.61 | nsp:BMF81_01282 | -
rxn38087_c: CobT | Dimethylbenzimidazole + Nicotinate ribonucleotide <=> alpha-Ribazole 5'-phosphate + H+ + Niacin | cytosol | 2.4.2.21 | fjo:Fjoh_0087 or bpsa:BBU_1201 | -
rxn03150_c: alpha-ribazole 5-phosphate phosphatase | H2O + alpha-Ribazole 5'-phosphate => alpha-Ribazole + Phosphate | cytosol | 3.1.3.73 | thep:DYI95_010310 or cfm:BJL90_11405 or amij:EQM06_10370 | -
rxn07587_c: S-Adenosyl-L-Methionine:Cobalt-Precorrin-5B (C1)-Methyltransferase | Cobalt-precorrin 5B + S-Adenosyl-L-methionine <=> Cobalt-precorrin 6 + S-Adenosyl-homocysteine + H+ | cytosol | 2.1.1.195 | fpr:FP2_02770 or fpa:FPR_29210 or shi:Shel_21220 or pth:PTH_0951 | -
rxn38539_c: Magnesium-protoporphyrin IX chelatase | Mg + Protoporphyrin + H2O + ATP <=> Mg-protoporphyrin IX + ADP + Phosphate + 3 H+ | cytosol | 6.6.1.1 | stq:Spith_1491 | -
rxn04160_c: Atp-Dependent Ferredoxin:Protochlorophyllide-A 7,8-Oxidoreductase | Protochlorophyllide + H2O + ATP + H+ <=> Chlorophyllide + ADP + Phosphate | cytosol | 1.18.-.-, 1.3.7.7 | pph:Ppha_0326 | -

Genes: bsol:FSW04_14200, cdf:CD630_28650, cale:FDN13_11860, kal:KALB_1452, ibu:IB211_00160c, dca:Desca_0473, abut:Ami103574_09650, nsp:BMF81_01282, fjo:Fjoh_0087, bpsa:BBU_1201, fpr:FP2_02770, fpa:FPR_29210, shi:Shel_21220, pth:PTH_0951, thep:DYI95_010310, cfm:BJL90_11405, amij:EQM06_10370, stq:Spith_1491, pph:Ppha_0326